Organism: Selaginella moellendorffii
Source: MapMan bin assignment (PLAZA 5.0)

Genes assigned to this bin (1):
- SMO117G0234

MapMan bin: Protein translocation > endoplasmic reticulum > co-translational insertion system > accessory component Sec62
Identifier: 23.3.1.4
Parent bin: Protein translocation > endoplasmic reticulum > co-translational insertion system
